Coenzyme A biosynthesis in Cribrihabitans marinus

Class: Cofactor biosynthesis. Proteins placed by automatic annotation (unreviewed entries).

Sub-pathway: CoA from (R)-pantothenate
Step 1 of 5: pantothenate kinase (EC 2.7.1.33). Genes: coaX (SAMN05444007_102424, A0A1H6TR74)
  (R)-pantothenate + ATP = (R)-4'-phosphopantothenate + ADP + H(+) [RHEA:16373]
Step 3 of 5: phosphopantothenoylcysteine decarboxylase (EC 4.1.1.36); phosphopantothenate--cysteine ligase (CTP) (EC 6.3.2.5). Genes: coaBC (SAMN05444007_108150, A0A1H7CRA6)
  N-[(R)-4-phosphopantothenoyl]-L-cysteine + H(+) = (R)-4'-phosphopantetheine + CO2 [RHEA:16793]
  (R)-4'-phosphopantothenate + L-cysteine + CTP = N-[(R)-4-phosphopantothenoyl]-L-cysteine + CMP + diphosphate + H(+) [RHEA:19397]
Step 4 of 5: pantetheine-phosphate adenylyltransferase (EC 2.7.7.3). Genes: coaD (SAMN05444007_103186, A0A1H6VUJ7)
  (R)-4'-phosphopantetheine + ATP + H(+) = 3'-dephospho-CoA + diphosphate [RHEA:19801]
Step 5 of 5: dephospho-CoA kinase (EC 2.7.1.24). Genes: coaE (SAMN05444007_104361, A0A1H6YSC7)
  3'-dephospho-CoA + ATP = ADP + CoA + H(+) [RHEA:18245]
